Polycomb repressive complex - Platalea leucorodia (Eurasian spoonbill)
KEGG pathway plec03083
Organism: Platalea leucorodia (Eurasian spoonbill) (Eukaryotes > Animals > Birds > Pelecaniformes)
Genes are placed on KEGG's reference pathway by orthology. The organism may not use every step.
Only part of this genome's gene assignments is listed here.
Class: Genetic Information Processing > Chromosome

[Genes]
  SKP1 (309596276): S-phase kinase-associated protein 1 [K03094]
  TFDP1 (309586588): transcription factor Dp-1 [K04683]
  HDAC2 (309587891): histone deacetylase 1/2 [K06067; EC 3.5.1.98]
  HDAC1 (309598678): histone deacetylase 1/2 [K06067; EC 3.5.1.98]
  PCGF6 (309589636): polycomb group RING finger protein 6 [K11470]
  PCGF5 (309589631): polycomb group RING finger protein 5 [K11489]
